Organism: Halobacteroides halobius DSM 5150. Proteins placed by automatic annotation (unreviewed entries).

Member: apolipoprotein N-acyltransferase (EC 2.3.1.269). Genes: lnt (Halha_1294, L0K9M3)
  N-terminal S-1,2-diacyl-sn-glyceryl-L-cysteinyl-[lipoprotein] + a glycerophospholipid = N-acyl-S-1,2-diacyl-sn-glyceryl-L-cysteinyl-[lipoprotein] + a 2-acyl-sn-glycero-3-phospholipid + H(+) [RHEA:48228]

Pathway: lipoprotein biosynthesis (N-acyl transfer) (protein modification) in Halobacteroides halobius DSM 5150.
